Protein lipoylation via endogenous pathway in Methylobacterium radiotolerans JCM 2831

Class: Protein modification. Proteins placed by automatic annotation (unreviewed entries).

Sub-pathway: protein N(6)-(lipoyl)lysine from octanoyl-[acyl-carrier-protein]
Step 1 of 2: lipoyl(octanoyl) transferase (EC 2.3.1.181). Genes: lipB (Mrad2831_3805, B1LY09)
  octanoyl-[ACP] + L-lysyl-[protein] = N(6)-octanoyl-L-lysyl-[protein] + holo-[ACP] + H(+) [RHEA:17665]
